Organism: Salix purpurea
Source: PlantRegMap
Method: promoter scan with the factor's binding motif, no further support

Genes with the motif in their promoter (423):
SapurV1A.0001s0280, SapurV1A.0001s1280, SapurV1A.0001s1440, SapurV1A.0001s2130, SapurV1A.0002s1240, SapurV1A.0004s0730, SapurV1A.0005s1330, SapurV1A.0006s0080, SapurV1A.0006s0780, SapurV1A.0008s0580, SapurV1A.0008s0740, SapurV1A.0008s0820, SapurV1A.0009s1050, SapurV1A.0010s0770, SapurV1A.0011s0040, SapurV1A.0013s0120, SapurV1A.0013s0150, SapurV1A.0014s0220, SapurV1A.0014s0260, SapurV1A.0015s1040, SapurV1A.0016s0600, SapurV1A.0016s0680, SapurV1A.0016s0730, SapurV1A.0018s0660, SapurV1A.0020s0050,
SapurV1A.0020s0350, SapurV1A.0022s0330, SapurV1A.0023s0230, SapurV1A.0026s0150, SapurV1A.0028s0070, SapurV1A.0028s0480, SapurV1A.0029s0100, SapurV1A.0029s0740, SapurV1A.0030s0030, SapurV1A.0031s0230, SapurV1A.0033s0310, SapurV1A.0033s0730, SapurV1A.0035s0590, SapurV1A.0036s0360, SapurV1A.0039s0420, SapurV1A.0039s0670, SapurV1A.0045s0480, SapurV1A.0045s0750, SapurV1A.0048s0810, SapurV1A.0050s0440, SapurV1A.0051s0100, SapurV1A.0051s0240, SapurV1A.0052s0030, SapurV1A.0052s0800, SapurV1A.0053s0770,
SapurV1A.0054s0540, SapurV1A.0056s0680, SapurV1A.0059s0460, SapurV1A.0061s0160, SapurV1A.0063s0270, SapurV1A.0063s0280, SapurV1A.0064s0210, SapurV1A.0066s0200, SapurV1A.0068s0060, SapurV1A.0070s0680, SapurV1A.0073s0350, SapurV1A.0083s0510, SapurV1A.0084s0100, SapurV1A.0084s0550, SapurV1A.0086s0680, SapurV1A.0090s0170, SapurV1A.0090s0650, SapurV1A.0094s0290, SapurV1A.0095s0320, SapurV1A.0097s0180, SapurV1A.0100s0270, SapurV1A.0102s0080, SapurV1A.0102s0090, SapurV1A.0102s0310, SapurV1A.0104s0050,
SapurV1A.0106s0360, SapurV1A.0106s0370, SapurV1A.0110s0120, SapurV1A.0113s0260, SapurV1A.0113s0380, SapurV1A.0115s0460, SapurV1A.0122s0510, SapurV1A.0123s0370, SapurV1A.0129s0330, SapurV1A.0129s0410, SapurV1A.0131s0030, SapurV1A.0137s0130, SapurV1A.0138s0160, SapurV1A.0142s0080, SapurV1A.0146s0120, SapurV1A.0147s0270, SapurV1A.0149s0160, SapurV1A.0150s0340, SapurV1A.0151s0110, SapurV1A.0151s0250, SapurV1A.0152s0370, SapurV1A.0158s0300, SapurV1A.0159s0250, SapurV1A.0159s0420, SapurV1A.0160s0150,
SapurV1A.0161s0040, SapurV1A.0161s0220, SapurV1A.0161s0260, SapurV1A.0164s0350, SapurV1A.0164s0520, SapurV1A.0165s0160, SapurV1A.0167s0310, SapurV1A.0168s0040, SapurV1A.0170s0120, SapurV1A.0171s0180, SapurV1A.0172s0360, SapurV1A.0173s0090, SapurV1A.0173s0350, SapurV1A.0177s0030, SapurV1A.0180s0090, SapurV1A.0180s0180, SapurV1A.0183s0010, SapurV1A.0184s0240, SapurV1A.0187s0380, SapurV1A.0189s0270, SapurV1A.0195s0050, SapurV1A.0196s0230, SapurV1A.0197s0320, SapurV1A.0206s0140, SapurV1A.0207s0060,
SapurV1A.0212s0100, SapurV1A.0215s0420, SapurV1A.0216s0040, SapurV1A.0219s0090, SapurV1A.0219s0210, SapurV1A.0219s0430, SapurV1A.0222s0410, SapurV1A.0224s0060, SapurV1A.0227s0200, SapurV1A.0229s0030, SapurV1A.0232s0110, SapurV1A.0236s0240, SapurV1A.0236s0350, SapurV1A.0243s0120, SapurV1A.0246s0060, SapurV1A.0250s0040, SapurV1A.0252s0040, SapurV1A.0255s0250, SapurV1A.0258s0090, SapurV1A.0261s0290, SapurV1A.0261s0320, SapurV1A.0263s0270, SapurV1A.0271s0150, SapurV1A.0272s0040, SapurV1A.0273s0030,
SapurV1A.0274s0100, SapurV1A.0275s0100, SapurV1A.0276s0080, SapurV1A.0276s0180, SapurV1A.0277s0040, SapurV1A.0279s0350, SapurV1A.0280s0210, SapurV1A.0294s0380, SapurV1A.0294s0390, SapurV1A.0298s0330, SapurV1A.0302s0220, SapurV1A.0303s0050, SapurV1A.0305s0190, SapurV1A.0308s0280, SapurV1A.0310s0060, SapurV1A.0315s0090, SapurV1A.0317s0330, SapurV1A.0319s0110, SapurV1A.0327s0010, SapurV1A.0329s0080, SapurV1A.0331s0200, SapurV1A.0331s0210, SapurV1A.0332s0140, SapurV1A.0332s0280, SapurV1A.0333s0060,
SapurV1A.0335s0120, SapurV1A.0338s0020, SapurV1A.0338s0090, SapurV1A.0344s0150, SapurV1A.0344s0160, SapurV1A.0345s0110, SapurV1A.0352s0220, SapurV1A.0362s0350, SapurV1A.0368s0200, SapurV1A.0371s0050, SapurV1A.0374s0330, SapurV1A.0376s0040, SapurV1A.0381s0080, SapurV1A.0382s0040, SapurV1A.0382s0250, SapurV1A.0385s0080, SapurV1A.0385s0110, SapurV1A.0393s0080, SapurV1A.0398s0080, SapurV1A.0407s0090, SapurV1A.0412s0100, SapurV1A.0412s0110, SapurV1A.0412s0120, SapurV1A.0413s0010, SapurV1A.0418s0230,
SapurV1A.0422s0200, SapurV1A.0424s0130, SapurV1A.0431s0110, SapurV1A.0436s0090, SapurV1A.0441s0120, SapurV1A.0446s0160, SapurV1A.0447s0030, SapurV1A.0447s0100, SapurV1A.0449s0100, SapurV1A.0451s0020, SapurV1A.0453s0020, SapurV1A.0453s0130, SapurV1A.0458s0290, SapurV1A.0460s0060, SapurV1A.0462s0070, SapurV1A.0463s0220, SapurV1A.0463s0260, SapurV1A.0466s0160, SapurV1A.0477s0240, SapurV1A.0482s0140, SapurV1A.0486s0210, SapurV1A.0488s0090, SapurV1A.0489s0200, SapurV1A.0492s0040, SapurV1A.0500s0080,
SapurV1A.0508s0210, SapurV1A.0508s0220, SapurV1A.0512s0100, SapurV1A.0517s0060, SapurV1A.0525s0180, SapurV1A.0527s0240, SapurV1A.0534s0130, SapurV1A.0534s0200, SapurV1A.0535s0020, SapurV1A.0546s0010, SapurV1A.0559s0140, SapurV1A.0559s0210, SapurV1A.0559s0370, SapurV1A.0575s0100, SapurV1A.0576s0050, SapurV1A.0579s0100, SapurV1A.0579s0180, SapurV1A.0587s0210, SapurV1A.0589s0170, SapurV1A.0592s0140, SapurV1A.0596s0190, SapurV1A.0596s0200, SapurV1A.0601s0220, SapurV1A.0610s0120, SapurV1A.0615s0210,
SapurV1A.0637s0120, SapurV1A.0645s0030, SapurV1A.0650s0090, SapurV1A.0656s0130, SapurV1A.0656s0170, SapurV1A.0667s0060, SapurV1A.0673s0030, SapurV1A.0684s0010, SapurV1A.0685s0030, SapurV1A.0688s0020, SapurV1A.0690s0180, SapurV1A.0690s0210, SapurV1A.0700s0070, SapurV1A.0714s0090, SapurV1A.0715s0140, SapurV1A.0727s0010, SapurV1A.0729s0180, SapurV1A.0730s0030, SapurV1A.0735s0170, SapurV1A.0735s0180, SapurV1A.0739s0160, SapurV1A.0762s0110, SapurV1A.0762s0120, SapurV1A.0766s0180, SapurV1A.0779s0100,
SapurV1A.0788s0160, SapurV1A.0791s0040, SapurV1A.0792s0010, SapurV1A.0796s0020, SapurV1A.0796s0130, SapurV1A.0798s0160, SapurV1A.0806s0180, SapurV1A.0810s0130, SapurV1A.0815s0070, SapurV1A.0823s0160, SapurV1A.0825s0060, SapurV1A.0832s0180, SapurV1A.0841s0080, SapurV1A.0846s0210, SapurV1A.0850s0090, SapurV1A.0850s0120, SapurV1A.0855s0070, SapurV1A.0883s0090, SapurV1A.0885s0150, SapurV1A.0890s0050, SapurV1A.0903s0030, SapurV1A.0912s0030, SapurV1A.0913s0080, SapurV1A.0915s0040, SapurV1A.0916s0030,
SapurV1A.0916s0040, SapurV1A.0921s0100, SapurV1A.0924s0130, SapurV1A.0926s0050, SapurV1A.0939s0050, SapurV1A.0942s0060, SapurV1A.0945s0090, SapurV1A.0946s0070, SapurV1A.0956s0020, SapurV1A.0959s0020, SapurV1A.0968s0040, SapurV1A.0982s0020, SapurV1A.1002s0030, SapurV1A.1012s0020, SapurV1A.1017s0080, SapurV1A.1018s0020, SapurV1A.1034s0040, SapurV1A.1041s0060, SapurV1A.1055s0130, SapurV1A.1055s0150, SapurV1A.1064s0110, SapurV1A.1070s0180, SapurV1A.1071s0100, SapurV1A.1073s0010, SapurV1A.1077s0040,
SapurV1A.1081s0010, SapurV1A.1099s0010, SapurV1A.1100s0130, SapurV1A.1111s0100, SapurV1A.1119s0050, SapurV1A.1132s0010, SapurV1A.1147s0040, SapurV1A.1170s0040, SapurV1A.1191s0040, SapurV1A.1196s0070, SapurV1A.1205s0060, SapurV1A.1209s0010, SapurV1A.1225s0040, SapurV1A.1304s0060, SapurV1A.1313s0030, SapurV1A.1322s0010, SapurV1A.1354s0030, SapurV1A.1355s0030, SapurV1A.1356s0120, SapurV1A.1370s0110, SapurV1A.1372s0020, SapurV1A.1378s0040, SapurV1A.1388s0020, SapurV1A.1406s0060, SapurV1A.1411s0030,
SapurV1A.1425s0030, SapurV1A.1438s0020, SapurV1A.1438s0110, SapurV1A.1475s0040, SapurV1A.1481s0030, SapurV1A.1499s0020, SapurV1A.1519s0030, SapurV1A.1557s0040, SapurV1A.1580s0030, SapurV1A.1589s0020, SapurV1A.1594s0010, SapurV1A.1640s0080, SapurV1A.1651s0050, SapurV1A.1651s0060, SapurV1A.1652s0050, SapurV1A.1713s0010, SapurV1A.1729s0040, SapurV1A.1804s0040, SapurV1A.1817s0030, SapurV1A.1820s0050, SapurV1A.1824s0020, SapurV1A.1921s0030, SapurV1A.1931s0060, SapurV1A.1964s0010, SapurV1A.2010s0010,
SapurV1A.2034s0020, SapurV1A.2057s0010, SapurV1A.2118s0010, SapurV1A.2190s0020, SapurV1A.2271s0010, SapurV1A.2278s0010, SapurV1A.2282s0020, SapurV1A.2346s0010, SapurV1A.2416s0010, SapurV1A.2421s0010, SapurV1A.2421s0030, SapurV1A.2421s0050, SapurV1A.2421s0060, SapurV1A.2426s0030, SapurV1A.2470s0010, SapurV1A.2497s0030, SapurV1A.2551s0020, SapurV1A.2612s0020, SapurV1A.2634s0010, SapurV1A.2740s0030, SapurV1A.2767s0010, SapurV1A.2815s0010, SapurV1A.2851s0020, SapurV1A.2876s0010, SapurV1A.2941s0020,
SapurV1A.3101s0010, SapurV1A.3115s0010, SapurV1A.3144s0020, SapurV1A.3157s0010, SapurV1A.3197s0020, SapurV1A.3215s0030, SapurV1A.3372s0020, SapurV1A.3520s0010, SapurV1A.3706s0010, SapurV1A.3761s0010, SapurV1A.4216s0020, SapurV1A.4327s0010, SapurV1A.4372s0010, SapurV1A.4440s0010, SapurV1A.4444s0010, SapurV1A.4611s0010, SapurV1A.4870s0010, SapurV1A.5426s0020, SapurV1A.5672s0010, SapurV1A.5699s0010, SapurV1A.5931s0010, SapurV1A.6879s0010, SapurV1A.6880s0010

Regulon: SapurV1A.0093s0460 targets
